Thiamine diphosphate biosynthesis in Microlunatus elymi

Class: Cofactor biosynthesis. Proteins placed by automatic annotation (unreviewed entries).

Sub-pathway: 4-amino-2-methyl-5-diphosphomethylpyrimidine from 5-amino-1-(5-phospho-D-ribosyl)imidazole
Step 2 of 3: hydroxymethylpyrimidine kinase (EC 2.7.1.49); phosphooxymethylpyrimidine kinase (EC 2.7.4.7). Genes: thiD (FOE78_10690, A0A516Q5K2)
  4-amino-5-hydroxymethyl-2-methylpyrimidine + ATP = 4-amino-2-methyl-5-(phosphooxymethyl)pyrimidine + ADP + H(+) [RHEA:23096]
  4-amino-2-methyl-5-(phosphooxymethyl)pyrimidine + ATP = 4-amino-2-methyl-5-(diphosphooxymethyl)pyrimidine + ADP [RHEA:19893]

Sub-pathway: 4-methyl-5-(2-phosphoethyl)-thiazole from 5-(2-hydroxyethyl)-4-methylthiazole
Step 1 of 1: hydroxyethylthiazole kinase (EC 2.7.1.50). Genes: thiM (FOE78_10700, A0A516PYQ4)
  5-(2-hydroxyethyl)-4-methylthiazole + ATP = 4-methyl-5-(2-phosphooxyethyl)-thiazole + ADP + H(+) [RHEA:24212]

Sub-pathway: thiamine phosphate from 4-amino-2-methyl-5-diphosphomethylpyrimidine and 4-methyl-5-(2-phosphoethyl)-thiazole
Step 1 of 1: thiamine phosphate synthase (EC 2.5.1.3). Genes: thiE (FOE78_10695, A0A516PYQ8)
  4-methyl-5-(2-phosphooxyethyl)-thiazole + 4-amino-2-methyl-5-(diphosphooxymethyl)pyrimidine + H(+) = thiamine phosphate + diphosphate [RHEA:22328]
  2-(2-carboxy-4-methylthiazol-5-yl)ethyl phosphate + 4-amino-2-methyl-5-(diphosphooxymethyl)pyrimidine + 2 H(+) = thiamine phosphate + CO2 + diphosphate [RHEA:47848]
  2-[(2R,5Z)-2-carboxy-4-methylthiazol-5(2H)-ylidene]ethyl phosphate + 4-amino-2-methyl-5-(diphosphooxymethyl)pyrimidine + 2 H(+) = thiamine phosphate + CO2 + diphosphate [RHEA:47844]

Sub-pathway: thiamine diphosphate from thiamine phosphate
Step 1 of 1: thiamine-phosphate kinase (EC 2.7.4.16). Genes: thiL (FOE78_16010, A0A516Q1B8)
  thiamine phosphate + ATP = thiamine diphosphate + ADP [RHEA:15913]
